Organism: Halorubrum hochstenium ATCC 700873. Proteins placed by automatic annotation (unreviewed entries).

Sub-pathway: L-serine from 3-phospho-D-glycerate
Step 1 of 3: phosphoglycerate dehydrogenase (EC 1.1.1.95). Genes: C467_11714 (M0F3B8)
  (2R)-3-phosphoglycerate + NAD(+) = 3-phosphooxypyruvate + NADH + H(+) [RHEA:12641]

Not placed at a step:
Other members. Genes: C467_11470 (M0F7I7)

Pathway: L-serine biosynthesis (amino-acid biosynthesis) in Halorubrum hochstenium ATCC 700873.
